Peptidoglycan biosynthesis in Nocardioides gansuensis

Class: Cell wall biogenesis. Proteins placed by automatic annotation (unreviewed entries).

Member: D-alanine--D-alanine ligase (EC 6.3.2.4). Genes: ddl (DDE18_09590, A0A2T8FA97)
  2 D-alanine + ATP = D-alanyl-D-alanine + ADP + phosphate + H(+) [RHEA:11224]
Member: UDP-N-acetylmuramate dehydrogenase (EC 1.3.1.98). Genes: murB (DDE18_19140, A0A2T8F6D0)
  UDP-N-acetyl-alpha-D-muramate + NADP(+) = UDP-N-acetyl-3-O-(1-carboxyvinyl)-alpha-D-glucosamine + NADPH + H(+) [RHEA:12248]
Member: glutamate racemase (EC 5.1.1.3). Genes: murI (DDE18_19865, A0A2T8F5U1)
  L-glutamate = D-glutamate [RHEA:12813]
Member: UDP-N-acetylmuramoyl-L-alanine--D-glutamate ligase (EC 6.3.2.9). Genes: murD (DDE18_10600, A0A2T8FAQ0)
  UDP-N-acetyl-alpha-D-muramoyl-L-alanine + D-glutamate + ATP = UDP-N-acetyl-alpha-D-muramoyl-L-alanyl-D-glutamate + ADP + phosphate + H(+) [RHEA:16429]
Member: UDP-N-acetylmuramate--L-alanine ligase (EC 6.3.2.8). Genes: murC (DDE18_10615, A0A2T8FAS2)
  UDP-N-acetyl-alpha-D-muramate + L-alanine + ATP = UDP-N-acetyl-alpha-D-muramoyl-L-alanine + ADP + phosphate + H(+) [RHEA:23372]
Member: UDP-N-acetylmuramoyl-L-alanyl-D-glutamate--2,6-diaminopimelate ligase (EC 6.3.2.13). Genes: murE (DDE18_10585, A0A2T8FAQ4)
  UDP-N-acetyl-alpha-D-muramoyl-L-alanyl-D-glutamate + meso-2,6-diaminopimelate + ATP = UDP-N-acetyl-alpha-D-muramoyl-L-alanyl-gamma-D-glutamyl-meso-2,6-diaminopimelate + ADP + phosphate + H(+) [RHEA:23676]
Member: UDP-N-acetylmuramoyl-tripeptide--D-alanyl-D-alanine ligase (EC 6.3.2.10). Genes: murF (DDE18_10590, A0A2T8FAP8)
  D-alanyl-D-alanine + UDP-N-acetyl-alpha-D-muramoyl-L-alanyl-gamma-D-glutamyl-meso-2,6-diaminopimelate + ATP = UDP-N-acetyl-alpha-D-muramoyl-L-alanyl-gamma-D-glutamyl-meso-2,6-diaminopimeloyl-D-alanyl-D-alanine + ADP + phosphate + H(+) [RHEA:28374]
Member: phospho-N-acetylmuramoyl-pentapeptide-transferase (EC 2.7.8.13). Genes: mraY (DDE18_10595, A0A2T8FAR6)
  UDP-N-acetyl-alpha-D-muramoyl-L-alanyl-gamma-D-glutamyl-meso-2,6-diaminopimeloyl-D-alanyl-D-alanine + di-trans,octa-cis-undecaprenyl phosphate = di-trans,octa-cis-undecaprenyl diphospho-N-acetyl-alpha-D-muramoyl-L-alanyl-D-glutamyl-meso-2,6-diaminopimeloyl-D-alanyl-D-alanine + UMP [RHEA:28386]
Member: undecaprenyldiphospho-muramoylpentapeptide beta-N-acetylglucosaminyltransferase (EC 2.4.1.227). Genes: murG (DDE18_10610, A0A2T8FAS8)
  di-trans,octa-cis-undecaprenyl diphospho-N-acetyl-alpha-D-muramoyl-L-alanyl-D-glutamyl-meso-2,6-diaminopimeloyl-D-alanyl-D-alanine + UDP-N-acetyl-alpha-D-glucosamine = di-trans,octa-cis-undecaprenyl diphospho-[N-acetyl-alpha-D-glucosaminyl-(1->4)]-N-acetyl-alpha-D-muramoyl-L-alanyl-D-glutamyl-meso-2,6-diaminopimeloyl-D-alanyl-D-alanine + UDP + H(+) [RHEA:31227]
Other members. Genes: DDE18_13825 (A0A2T8FA35), DDE18_10190 (A0A2T8FAL9)
